Organism: Arabidopsis thaliana
Source: MapMan bin assignment (Mercator4 X4, Ensembl Plants 39)

Genes assigned to this bin (1):
- AT4G16970 (Protein kinase superfamily protein)

MapMan bin: Cell cycle > mitosis and meiosis > sister chromatid separation > cohesin loading > CDC7 adherin-recruiting kinase
Identifier: 13.3.5.2.3
Parent bin: Cell cycle > mitosis and meiosis > sister chromatid separation > cohesin loading
